3-deoxy-D-manno-octulosonate biosynthesis in Spirosoma sordidisoli

Class: Carbohydrate biosynthesis. Proteins placed by automatic annotation (unreviewed entries).

Sub-pathway: 3-deoxy-D-manno-octulosonate from D-ribulose 5-phosphate
Step 2 of 3: 3-deoxy-8-phosphooctulonate synthase (EC 2.5.1.55). Genes: EQG79_22955 (A0A4Q2UGJ0)
  D-arabinose 5-phosphate + phosphoenolpyruvate + H2O = 3-deoxy-alpha-D-manno-2-octulosonate-8-phosphate + phosphate [RHEA:14053]
